Organism: Acidithiobacillus ferrooxidans ATCC 23270, genome GCF_000021485.1 (Other_Proteobacteria); 8 of 9 orthologous groups of one pathway present.

- UbiC, Chorismate lyase (COG3161; EC 4.1.3.40): AFE_RS02785 (WP_012536224.1, 194 aa)
- UbiA, 4-hydroxybenzoate polyprenyltransferase (COG0382; EC 2.5.1.39): AFE_RS02780 (WP_012536223.1, 300 aa)
- UbiD, 3-polyprenyl-4-hydroxybenzoate decarboxylase catalytic subunit (COG0043; EC 4.1.1.98): AFE_RS10945 (WP_012537162.1, 490 aa)
- UbiX, 3-polyprenyl-4-hydroxybenzoate decarboxylase partner subunit (COG0163; EC 2.5.1.129): AFE_RS03045 (WP_012536260.1, 205 aa)
- UbiH, 2-polyprenyl-6-methoxyphenol hydroxylase (COG0654; EC 1.14.13.240): AFE_RS10970 (WP_225487177.1, 410 aa), AFE_RS10975 (WP_012537165.1, 395 aa)
- AarF, Probable protein kinase of UbiI (COG0661): AFE_RS01445 (WP_012536078.1, 560 aa)
- UbiG, 2-polyprenyl-6-hydroxyphenol methylase (COG2227; EC 2.1.1.222): AFE_RS00375 (WP_012535777.1, 353 aa), AFE_RS08465 (WP_009564443.1, 235 aa), AFE_RS13670 (WP_012537519.1, 272 aa), AFE_RS14745 (WP_009560969.1, 180 aa), AFE_RS15600 (WP_012607016.1, 231 aa)
- COQ7, Demethoxyubiquinone hydroxylase (COG2941; EC 1.14.99.60): AFE_RS14840 (WP_009567146.1, 208 aa)
Not found in this genome: COQ4 (COG5031)

Pathway or system: Ubiquinone biosynthesis.
